Pathway: Porphyrin metabolism - Sulfurospirillum halorespirans
KEGG pathway shal00860
Organism: Sulfurospirillum halorespirans (Prokaryotes > Bacteria > Campylobacterota > Sulfurospirillum)
Derived from the reference map by orthology, which does not show that the pathway is active here.
Class: Metabolism > Metabolism of cofactors and vitamins

Porphyrins are a group of chemical compounds with the backbone ring structure consisting of four linked pyrrole units. Metal complexes of porphyrins, as well as those of corrinoids with the one-carbon shorter ring structure, play important biological roles. They include iron-containing heme, magnesium-containing chlorophyll, nickel-containing coenzyme F430 and cobalt-containing cobamide (such as vitamin B12 coenzyme) as shown in this map.

[Cobalamin biosynthesis, anaerobic, uroporphyrinogen III => sirohydrochlorin => cobyrinate a,c-diamide (module M00924, complete in this genome)]
Step 1: Uroporphyrinogen III => Precorrin 2. 2 S-Adenosyl-L-methionine + Uroporphyrinogen III <=> 2 S-Adenosyl-L-homocysteine + Precorrin 2 (R03194, EC 2.1.1.107). Catalysed by uroporphyrin-III C-methyltransferase / precorrin-2 dehydrogenase / sirohydrochlorin ferrochelatase: SHALO_2858; uroporphyrinogen III methyltransferase / synthase: SHALO_1527.
Step 2: Precorrin 2 => Sirohydrochlorin. Precorrin 2 + NAD+ <=> Sirohydrochlorin + NADH + H+ (R03947, EC 1.3.1.76). Catalysed by uroporphyrin-III C-methyltransferase / precorrin-2 dehydrogenase / sirohydrochlorin ferrochelatase: SHALO_2858; precorrin-2 dehydrogenase: SHALO_1532.
Step 3: Sirohydrochlorin => Cobalt-sirohydrochlorin. Sirohydrochlorin + Cobalt ion <=> Cobalt-sirohydrochlorin + 2 H+ (R05807, EC 4.99.1.3). Catalysed by sirohydrochlorin cobaltochelatase: SHALO_1515.
Step 4: Cobalt-sirohydrochlorin => Cobalt-factor III. Cobalt-sirohydrochlorin + S-Adenosyl-L-methionine <=> Cobalt-factor III + S-Adenosyl-L-homocysteine (R05808, EC 2.1.1.151). Catalysed by precorrin-2/cobalt-factor-2 C20-methyltransferase: SHALO_1523.
Step 5: Cobalt-factor III => Cobalt-precorrin 4. S-Adenosyl-L-methionine + Cobalt-factor III + Reduced acceptor <=> S-Adenosyl-L-homocysteine + Cobalt-precorrin 4 + Acceptor (R11580, EC 2.1.1.272). Catalysed by precorrin-3B C17-methyltransferase / cobalt-factor III methyltransferase: SHALO_1526.
Step 6: Cobalt-precorrin 4 => Cobalt-precorrin 5A. Cobalt-precorrin 4 + S-Adenosyl-L-methionine <=> Cobalt-precorrin 5A + S-Adenosyl-L-homocysteine (R05810, EC 2.1.1.271). Catalysed by precorrin-4/cobalt-precorrin-4 C11-methyltransferase: SHALO_1524.
Step 7: Cobalt-precorrin 5A => Cobalt-precorrin 5B. Cobalt-precorrin 5A + H2O <=> Cobalt-precorrin 5B + Acetaldehyde (R07772, EC 3.7.1.12). Catalysed by cobalt-precorrin 5A hydrolase: SHALO_1525.
Step 8: Cobalt-precorrin 5B => Cobalt-precorrin 6. Cobalt-precorrin 5B + S-Adenosyl-L-methionine <=> Cobalt-precorrin 6 + S-Adenosyl-L-homocysteine (R07773, EC 2.1.1.195). Catalysed by cobalt-precorrin-5B (C1)-methyltransferase: SHALO_1520.
Step 9: Cobalt-precorrin 6 => Cobalt-dihydro-precorrin 6. Cobalt-precorrin 6 + NADH + H+ <=> Cobalt-dihydro-precorrin 6 + NAD+ (R05812, EC 1.3.1.106). Catalysed by precorrin-6A/cobalt-precorrin-6A reductase: SHALO_1528.
Step 10: Cobalt-dihydro-precorrin 6 => Cobalt-precorrin 7. Cobalt-dihydro-precorrin 6 + S-Adenosyl-L-methionine <=> Cobalt-precorrin 7 + S-Adenosyl-L-homocysteine + CO2 (R07774, EC 2.1.1.196). Catalysed by cobalt-precorrin-6B (C15)-methyltransferase: SHALO_1522.
Step 11: Cobalt-precorrin 7 => Cobalt-precorrin 8. Cobalt-precorrin 7 + S-Adenosyl-L-methionine <=> Cobalt-precorrin 8 + S-Adenosyl-L-homocysteine (R07775, EC 2.1.1.289). Catalysed by cobalt-precorrin-7 (C5)-methyltransferase: SHALO_1521.
Step 12: Cobalt-precorrin 8 <=> Cobyrinate (R05814, EC 5.4.99.60). Catalysed by precorrin-8X/cobalt-precorrin-8 methylmutase: SHALO_1519.
Step 13: Cobyrinate => Cob(II)yrinate a,c diamide. Cobyrinate + 2 L-Glutamine + 2 ATP + 2 H2O <=> Cob(II)yrinate a,c diamide + 2 L-Glutamate + 2 ADP + 2 Orthophosphate (R05815, EC 6.3.5.11). Catalysed by cobyrinic acid a,c-diamide synthase: SHALO_1530.

[Heme biosynthesis, plants and bacteria, glutamate => heme (module M00121, complete in this genome)]
Step 1: L-Glutamate => L-Glutamyl-tRNA(Glu). tRNA(Glu) + L-Glutamate + ATP <=> L-Glutamyl-tRNA(Glu) + Diphosphate + AMP (R05578, EC 6.1.1.17). Catalysed by glutamyl-tRNA synthetase: SHALO_2896, SHALO_0885.
Step 2: L-Glutamyl-tRNA(Glu) => (S)-4-Amino-5-oxopentanoate. L-Glutamyl-tRNA(Glu) + NADPH + H+ <=> (S)-4-Amino-5-oxopentanoate + tRNA(Glu) + NADP+ (R04109, EC 1.2.1.70). Catalysed by glutamyl-tRNA reductase: SHALO_1680.
Step 3: (S)-4-Amino-5-oxopentanoate => 5-Aminolevulinate. 5-Aminolevulinate <=> (S)-4-Amino-5-oxopentanoate (R02272, EC 5.4.3.8). Catalysed by glutamate-1-semialdehyde 2,1-aminomutase: SHALO_1105.
Step 4: 5-Aminolevulinate => Porphobilinogen. 2 5-Aminolevulinate <=> Porphobilinogen + 2 H2O (R00036, EC 4.2.1.24). Catalysed by porphobilinogen synthase: SHALO_0526.
Step 5: Porphobilinogen => Hydroxymethylbilane. 4 Porphobilinogen + H2O <=> Hydroxymethylbilane + 4 Ammonia (R00084, EC 2.5.1.61). Catalysed by hydroxymethylbilane synthase: SHALO_1676.
Step 6: Hydroxymethylbilane => Uroporphyrinogen III. Hydroxymethylbilane <=> Uroporphyrinogen III + H2O (R03165, EC 4.2.1.75). Catalysed by uroporphyrinogen-III synthase: SHALO_0767; uroporphyrinogen III methyltransferase / synthase: SHALO_1527.
Step 7: Uroporphyrinogen III => Coproporphyrinogen III. Uroporphyrinogen III <=> Coproporphyrinogen III + 4 CO2 (R03197, EC 4.1.1.37). Catalysed by uroporphyrinogen decarboxylase: SHALO_0403.
Step 8: Coproporphyrinogen III => Protoporphyrinogen IX. Coproporphyrinogen III + 2 S-Adenosyl-L-methionine <=> Protoporphyrinogen IX + 2 CO2 + 2 L-Methionine + 2 5'-Deoxyadenosine (R06895, EC 1.3.98.3). Catalysed by oxygen-independent coproporphyrinogen III oxidase: SHALO_0529.
Step 9: Protoporphyrinogen IX => Protoporphyrin. Protoporphyrinogen IX + 3 Acceptor <=> Protoporphyrin + 3 Reduced acceptor (R12605, EC 1.3.99.-). Catalysed by protoporphyrinogen IX oxidase: SHALO_0606, SHALO_0821, SHALO_1666.
Step 10: Protoporphyrin => Heme. Protoporphyrin + Fe2+ <=> Heme + 2 H+ (R00310, EC 4.98.1.1). Catalysed by protoporphyrin/coproporphyrin ferrochelatase: SHALO_2064.

[Cobalamin biosynthesis, cobyrinate a,c-diamide => cobalamin (module M00122, partly present)]
Step 1: Cob(II)yrinate a,c diamide => Adenosyl cobyrinate a,c diamide. Reaction R12184. No gene is listed for this step.
Step 2: Adenosyl cobyrinate a,c diamide => Adenosyl cobyrinate hexaamide. Adenosyl cobyrinate a,c diamide + 4 L-Glutamine + 4 ATP + 4 H2O <=> Adenosyl cobyrinate hexaamide + 4 L-Glutamate + 4 Orthophosphate + 4 ADP (R05225, EC 6.3.5.10). Catalysed by adenosylcobyric acid synthase: SHALO_1510.
Step 3: Adenosyl cobyrinate hexaamide => Adenosyl cobinamide. ATP + Adenosyl cobyrinate hexaamide + (R)-1-Aminopropan-2-ol <=> ADP + Orthophosphate + Adenosyl cobinamide (R07302, EC 6.3.1.10). Catalysed by adenosylcobinamide-phosphate synthase: SHALO_1507.
Step 4: Adenosyl cobinamide => Adenosyl cobinamide phosphate. Adenosyl cobinamide + ATP <=> Adenosyl cobinamide phosphate + ADP (R05221, EC 2.7.1.156). Catalysed by adenosylcobinamide kinase / adenosylcobinamide-phosphate guanylyltransferase: SHALO_1509. Alternatively: Adenosyl cobinamide + GTP <=> Adenosyl cobinamide phosphate + GDP (R06558, EC 2.7.1.156). Catalysed by adenosylcobinamide kinase / adenosylcobinamide-phosphate guanylyltransferase: SHALO_1509.
Alternative to steps 3-4: Adenosyl cobyrinate hexaamide => Adenosyl cobinamide phosphate. Adenosyl cobyrinate hexaamide + D-1-Aminopropan-2-ol O-phosphate + ATP <=> Adenosyl cobinamide phosphate + ADP + Orthophosphate (R06529, EC 6.3.1.10). Catalysed by adenosylcobinamide-phosphate synthase: SHALO_1507.
Step 5: Adenosyl cobinamide phosphate => Adenosine-GDP-cobinamide. Adenosyl cobinamide phosphate + GTP <=> Adenosine-GDP-cobinamide + Diphosphate (R05222, EC 2.7.7.62). Catalysed by adenosylcobinamide kinase / adenosylcobinamide-phosphate guanylyltransferase: SHALO_1509.
Step 6: New starting compound: Dimethylbenzimidazole => N1-(5-Phospho-alpha-D-ribosyl)-5,6-dimethylbenzimidazole. Nicotinate D-ribonucleotide + Dimethylbenzimidazole <=> Nicotinate + N1-(5-Phospho-alpha-D-ribosyl)-5,6-dimethylbenzimidazole + H+ (R04148, EC 2.4.2.21). Catalysed by nicotinate-nucleotide--dimethylbenzimidazole phosphoribosyltransferase: SHALO_1511.
Step 7: N1-(5-Phospho-alpha-D-ribosyl)-5,6-dimethylbenzimidazole => alpha-Ribazole. N1-(5-Phospho-alpha-D-ribosyl)-5,6-dimethylbenzimidazole + H2O <=> alpha-Ribazole + Orthophosphate (R04594, EC 3.1.3.73). Catalysed by alpha-ribazole phosphatase: SHALO_1514, SHALO_1846.
Step 8: Adenosine-GDP-cobinamide + alpha-Ribazole => Cobamide coenzyme. Cobamide coenzyme + GMP <=> Adenosine-GDP-cobinamide + alpha-Ribazole (R05223, EC 2.7.8.26). Catalysed by adenosylcobinamide-GDP ribazoletransferase: SHALO_1513.

[Cobalamin biosynthesis, aerobic, uroporphyrinogen III => precorrin 2 => cobyrinate a,c-diamide (module M00925, partly present)]
Step 1: Uroporphyrinogen III => Precorrin 2. Reaction R03194 (SHALO_2858, SHALO_1527), as in step 1 of module M00924.
Step 2: Precorrin 2 => Precorrin 3A. S-Adenosyl-L-methionine + Precorrin 2 <=> S-Adenosyl-L-homocysteine + Precorrin 3A + H+ (R03948, EC 2.1.1.130). Catalysed by precorrin-2/cobalt-factor-2 C20-methyltransferase: SHALO_1523.
Step 3: Precorrin 3A => Precorrin 3B. Reaction R05217. No gene is listed for this step.
Step 4: Precorrin 3B => Precorrin 4. S-Adenosyl-L-methionine + Precorrin 3B <=> S-Adenosyl-L-homocysteine + Precorrin 4 (R05180, EC 2.1.1.131). Catalysed by precorrin-3B C17-methyltransferase / cobalt-factor III methyltransferase: SHALO_1526.
Step 5: Precorrin 4 => Precorrin 5. S-Adenosyl-L-methionine + Precorrin 4 <=> S-Adenosyl-L-homocysteine + Precorrin 5 (R05181, EC 2.1.1.133). Catalysed by precorrin-4/cobalt-precorrin-4 C11-methyltransferase: SHALO_1524.
Step 6: Precorrin 5 => Precorrin 6X. Reaction R05219. No gene is listed for this step.
Step 7: Precorrin 6X => Precorrin 6Y. Precorrin 6Y + NADP+ <=> Precorrin 6X + NADPH + H+ (R05150, EC 1.3.1.54). Catalysed by precorrin-6A/cobalt-precorrin-6A reductase: SHALO_1528.
Step 8: Precorrin 6Y => Precorrin 8X. Reaction R05149. No gene is listed for this step.
Step 9: Precorrin 8X <=> Hydrogenobyrinate (R05177, EC 5.4.99.61). Catalysed by precorrin-8X/cobalt-precorrin-8 methylmutase: SHALO_1519.
Step 10: Hydrogenobyrinate => Hydrogenobyrinate a,c diamide. Hydrogenobyrinate + 2 L-Glutamine + 2 ATP + 2 H2O <=> Hydrogenobyrinate a,c diamide + 2 Orthophosphate + 2 L-Glutamate + 2 ADP (R05224, EC 6.3.5.9). Catalysed by cobyrinic acid a,c-diamide synthase: SHALO_1530.
Step 11: Hydrogenobyrinate a,c diamide => Cob(II)yrinate a,c diamide. Reaction R05227. No gene is listed for this step.

[Further reactions]
Coproporphyrin III => Fe-coproporphyrin III. Fe-coproporphyrin III + 2 H+ <=> Coproporphyrin III + Fe2+ (R11329, EC 4.99.1.9). Catalysed by protoporphyrin/coproporphyrin ferrochelatase: SHALO_2064.
Sirohydrochlorin => Siroheme. Siroheme + 2 H+ <=> Fe2+ + Sirohydrochlorin (R02864, EC 4.99.1.4). Catalysed by uroporphyrin-III C-methyltransferase / precorrin-2 dehydrogenase / sirohydrochlorin ferrochelatase: SHALO_2858.
Uroporphyrinogen I => Coproporphyrinogen I. Uroporphyrinogen I <=> Coproporphyrinogen I + 4 CO2 (R04972, EC 4.1.1.37). Catalysed by uroporphyrinogen decarboxylase: SHALO_0403.
Fe2+ => Fe3+. Oxygen + 4 Fe2+ + 4 H+ <=> 4 Fe3+ + 2 H2O (R00078, EC 1.16.3.1). Catalysed by bacterioferritin: SHALO_1208, SHALO_1328.
Heme => Heme O. Heme + H2O + trans,trans-Farnesyl diphosphate <=> Heme O + Diphosphate (R07411, EC 2.5.1.141). Catalysed by heme o synthase: SHALO_0940.
Heme => Biliverdin-IX-delta + Fe2+. Heme + 3 Reduced acceptor + 3 Oxygen <=> Biliverdin-IX-delta + CO + Fe2+ + 3 Acceptor + 3 H2O (R11816, EC 1.14.99.58). Catalysed by heme oxygenase (biliverdin-IX-beta and delta-forming): SHALO_0712.
Heme => Biliverdin-IX-beta + Fe2+. Heme + 3 Reduced acceptor + 3 Oxygen <=> Biliverdin-IX-beta + CO + Fe2+ + 3 Acceptor + 3 H2O (R11817, EC 1.14.99.58). Catalysed by heme oxygenase (biliverdin-IX-beta and delta-forming): SHALO_0712.

[Compounds on the reference map, across all species]
L-Glutamate; Heme; Glycine; L-Threonine; Cobamide coenzyme; 5-Aminolevulinate; Bilirubin; Biliverdin; Cytochrome c; Cob(II)alamin; Siroheme; Cob(I)alamin; Porphobilinogen; Aquacob(III)alamin; Hydroxymethylbilane; Uroporphyrinogen III; Protoporphyrinogen IX; Hemoglobin; Chlorophyllide; Protoporphyrin; Precorrin 2; Uroporphyrin III; 4,5-Dioxopentanoate; Cyanocobalamin; Protochlorophyllide; L-Glutamyl-tRNA(Glu); Transferrin[Fe(II)]2; Dimethylbenzimidazole; Transferrin[Fe(III)]2; (R)-1-Aminopropan-2-ol; Coproporphyrinogen III; Aminoimidazole ribotide; Magnesium protoporphyrin; (S)-4-Amino-5-oxopentanoate; D-1-Aminopropan-2-ol O-phosphate; Magnesium protoporphyrin monomethyl ester; N1-(5-Phospho-alpha-D-ribosyl)-5,6-dimethylbenzimidazole; Chlorophyll a; Chlorophyll b; Uroporphyrinogen I; Uroporphyrin I; Coproporphyrinogen I; Coproporphyrin I; Coproporphyrin III; Precorrin 3A; Cobyrinate; Cobinamide; alpha-Ribazole; Coenzyme F430; Sirohydrochlorin; Apoferritin; Apotransferrin; Oxyhemoglobin; Myoglobin; Cytochrome a; Catalase; Peroxidase; (3Z)-Phycocyanobilin; Bilirubin beta-diglucuronide; L-Urobilinogen; I-Urobilinogen; D-Urobilinogen; L-Urobilin; Urobilin; D-Urobilin; Pheophytin a; Bacteriopheophytin; (3Z)-Phycoerythrobilin; (3Z)-Phytochromobilin; Precorrin 6Y; Precorrin 6X; Hydrogenobyrinate; Precorrin 3B; Precorrin 4; Precorrin 8X; Precorrin 5; Hydrogenobyrinate a,c diamide; Cob(II)yrinate a,c diamide; Cob(I)yrinate a,c diamide; Adenosyl cobyrinate a,c diamide; Adenosyl cobyrinate hexaamide; Adenosyl cobinamide; Adenosyl cobinamide phosphate; Adenosine-GDP-cobinamide; Bacteriochlorophyll a; Bacteriochlorophyll b; Cobalt-sirohydrochlorin; Cobalt-precorrin 4; Cobalt-precorrin 6; Cobalt-dihydro-precorrin 6; Cobalt-precorrin 8; 15,16-Dihydrobiliverdin; 13(1)-Hydroxy-magnesium-protoporphyrin IX 13-monomethyl ester; 13(1)-Oxo-magnesium-protoporphyrin IX 13-monomethyl ester; Divinylprotochlorophyllide; Divinyl chlorophyllide a; Divinylchlorophyll a; Zn-Bacteriochlorophyll a; L-Threonine O-3-phosphate; Fe2+; Fe3+; Heme A; Heme O; Cobalt-precorrin 5A; Cobalt-precorrin 5B; Cobalt-precorrin 7; 7(1)-Hydroxychlorophyllide a; Chlorophyllide b; Cobalt-factor III; Pheophorbide a; Red chlorophyll catabolite; Pyropheophorbide a; Primary fluorescent chlorophyll catabolite; 7(1)-Hydroxychlorophyll a; 3-Vinylbacteriochlorophyllide a; 3-Hydroxyethylbacteriochlorophyllide a; 3-Hydroxyethylchlorophyllide a; Bacteriochlorophyllide a; Bacteriochlorophyllide b; 8-Ethyl-12-methyl-3-vinylbacteriochlorophyllide d; Bacteriochlorophyllide d; Bacteriochlorophyllide c; Bacteriochlorophyll d; Bacteriochlorophyll c; Ferritin; 5-Oxo-delta-bilirubin; Geranylgeranyl bacteriochlorophyllide a; Fe-coproporphyrin III; 8,12-Diethyl-3-vinylbacteriochlorophyllide d; 12-Ethyl-8-propyl-3-vinylbacteriochlorophyllide d; 12-Ethyl-8-isobutyl-3-vinylbacteriochlorophyllide d; 8-Ethyl-12-methylbacteriochlorophyllide d; 8,12-Diethylbacteriochlorophyllide d; 12-Ethyl-8-propylbacteriochlorophyllide d; 12-Ethyl-8-isobutylbacteriochlorophyllide d; Geranylgeranyl bacteriochlorophyllide b; Nickel-sirohydrochlorin; Nickel-sirohydrochlorin a,c-diamide; 15,17(3)-Seco-F430-17(3)-acid; Bacteriochlorophyllide e; Biliverdin-IX-delta; Biliverdin-IX-beta; 5-Hydroxybenzimidazole; 12,18-Didecarboxysiroheme; Dihydro-heme d1; Heme d1; 5-Methoxybenzimidazole; 5-Methoxy-6-methylbenzimidazole

[Modules complete in this genome]
Heme biosynthesis, plants and bacteria, glutamate => heme (M00121)
Siroheme biosynthesis, glutamyl-tRNA => siroheme (M00846)
Cobalamin biosynthesis, anaerobic, uroporphyrinogen III => sirohydrochlorin => cobyrinate a,c-diamide (M00924)

[Related pathways]
Purine metabolism; Alanine, aspartate and glutamate metabolism; Glycine, serine and threonine metabolism; Riboflavin metabolism
